A KEGG organism pathway
Organism: Salicibibacter cibi (Prokaryotes > Bacteria > Bacilli > Salicibibacter)
Genes are placed on KEGG's reference pathway by orthology. The organism may not use every step.

## Genes
- cwlD (HUG20_01005): N-acetylmuramoyl-L-alanine amidase CwlD [K01448; EC 3.5.1.28]
- HUG20_06720: N-acetylmuramoyl-L-alanine amidase [K01448; EC 3.5.1.28]
- HUG20_08830: trypsin-like peptidase domain-containing protein [K04771; EC 3.4.21.107]

The pathway described above: Cationic antimicrobial peptide (CAMP) resistance - Salicibibacter cibi
KEGG pathway scib01503
Class: Human Diseases > Drug resistance: antimicrobial

Cationic antimicrobial peptides (CAMPs) play an important role in host defense against microbial infection and are key components of the innate immune response. These are found among all classes of life ranging from prokaryotes to humans. In addition to the natural peptides, thousands of synthetic variants have been produced. CAMPs weaken the integrity of the bacterial inner and outer membranes and subsequently kill bacterial cells. On the other hand, bacteria have developed a number of mechanisms against CAMPs. These resistance mechanisms include decreased affinity to CAMPs by substitution of anionic cell surface constituents with cationic molecules; biosynthesis and crosslinking of cell envelope components; external trapping mechanisms that bind or neutralize the CAMPs by direct secretion of proteins, or the release of CAMPs binding molecules from the host cell surface; membrane efflux pumps; and production of peptidases.
